EMBL GEMs Francisella persica ATCC VR 331: Cysteine Metabolism
Organism: Francisella persica ATCC VR 331
10 reactions and 9 genes.
The model file names no subsystems; reactions are grouped by the subsystem or pathway that their identifiers have in BiGG, VMH, KEGG or MetaCyc, so a group may be only a fragment of its pathway.

- Cys-Gly + H2O -> L-Cysteine + Glycine in the cytosol. Alanyl aminopeptidase (cys-gly) (EC 3.4.13.18), encoded by WP_064460982.1 or WP_064461117.1 or WP_064461283.1.
- L-Cysteine -> L-Alanine + Sulfur in the cytosol. Cysteine desulfurase, encoded by WP_064461283.1.
- 2-Oxoglutarate + L-Cysteine <-> L-Glutamate + Mercaptopyruvate in the cytosol. Cysteine transaminase (EC 2.6.1.3), no gene assigned.
- ATP + GTP + H2O + Sulfate -> Adenosine 5'-phosphosulfate + GDP + Phosphate + Diphosphate in the cytosol. Sulfate adenyltransferase (EC 2.7.7.4), encoded by WP_064460677.1.
- Adenosine 5'-phosphosulfate + ATP -> ADP + H+ + 3'-Phosphoadenylyl sulfate in the cytosol. Adenylyl-sulfate kinase (EC 2.7.1.25), encoded by WP_064461738.1.
- 3'-Phosphoadenylyl sulfate + Reduced thioredoxin -> 2 H+ + Adenosine 3',5'-bisphosphate + Sulfite + Oxidized thioredoxin in the cytosol. Phosphoadenylyl-sulfate reductase (thioredoxin) (EC 1.8.4.8), encoded by WP_064460796.1.
- H2O + Adenosine 3',5'-bisphosphate -> AMP + Phosphate in the cytosol. 3',5'-bisphosphate nucleotidase (EC 3.1.3.7), no gene assigned.
- Glutaredoxin (reduced) + 3'-Phosphoadenylyl sulfate -> Glutaredoxin (oxidized) + 2 H+ + Adenosine 3',5'-bisphosphate + Sulfite in the cytosol. Phosphoadenylyl-sulfate reductase (glutaredoxin) (EC 1.8.4.8), encoded by WP_064461038.1 or WP_064461676.1.
- Acetyl-CoA + L-Serine <-> O-Acetyl-L-serine + CoA in the cytosol. Serine O-acetyltransferase (EC 2.3.1.30), no gene assigned.
- O-Acetyl-L-serine + Hydrogen sulfide -> Acetate + L-Cysteine + H+ in the cytosol. Cysteine synthase (EC 2.5.1.65), encoded by WP_064461321.1.

Genes: WP_064461738.1, WP_064460982.1, WP_064461117.1, WP_064461283.1, WP_064461321.1, WP_064460796.1, WP_064461038.1, WP_064461676.1, WP_064460677.1